Pathway: Biosynthesis of various plant secondary metabolites - Qipengyuania psychrotolerans
KEGG pathway qps00999
Organism: Qipengyuania psychrotolerans (Prokaryotes > Bacteria > Alphaproteobacteria > Qipengyuania)
Derived from the reference map by orthology, which does not show that the pathway is active here.
Class: Metabolism > Biosynthesis of other secondary metabolites

Reactions
  L-Methionine => S-Adenosyl-L-methionine. Orthophosphate + Diphosphate + S-Adenosyl-L-methionine <=> ATP + L-Methionine + H2O (R00177, EC 2.5.1.6). Catalysed by S-adenosylmethionine synthetase: metK (K3166_00550).
  cis-beta-D-Glucosyl-2-hydroxycinnamate => cis-2-Hydroxycinnamate. cis-beta-D-Glucosyl-2-hydroxycinnamate + H2O <=> cis-2-Hydroxycinnamate + D-Glucose (R04998, EC 3.2.1.21). Catalysed by beta-glucosidase: K3166_01705, K3166_09700.
  3-Dehydroshikimate => 3,5-Dehydroshikimate. 3-Dehydroshikimate + NADP+ <=> 3,5-Dehydroshikimate + NADPH + H+ (R12885, EC 1.1.1.25). Catalysed by shikimate dehydrogenase: K3166_12800.
